Lactobacillus kefiri strain Olga (Tjmoutinho/Lactobacillus): Pyruvate metabolism
Organism: Lentilactobacillus kefiri
11 reactions and 16 genes.
The model file names no subsystems; reactions are grouped by the subsystem or pathway that their identifiers have in BiGG, VMH, KEGG or MetaCyc, so a group may be only a fragment of its pathway.

- 2 Cytochrome c3+ + D-Lactate ⇌ Pyruvate + 2 H+ + 2 Cytochrome c2+ in the cytosol. (R)-Lactate:ferricytochrome-c 2-oxidoreductase (EC 1.1.2.4), encoded by 33962_._4_._peg_._1376 or 33962_._4_._peg_._2578 or 33962_._4_._peg_._61.
- O2 + Phosphate + Pyruvate + H+ → CO2 + H2O2 + Acetylphosphate in the cytosol. Pyruvate:oxygen 2-oxidoreductase (phosphorylating) (EC 1.2.3.3), encoded by 33962_._4_._peg_._1004 or 33962_._4_._peg_._1005 or 33962_._4_._peg_._1955.
- PPi + Acetate ⇌ Phosphate + Acetylphosphate in the cytosol. diphosphate:acetate phosphotransferase (EC 2.7.2.12), encoded by 33962_._4_._peg_._1466.
- NAD + D-Lactate ⇌ NADH + Pyruvate + H+ in the cytosol. (R)-Lactate:NAD+ oxidoreductase (EC 1.1.1.28), encoded by (33962_._4_._peg_._1376 or 33962_._4_._peg_._2578 or 33962_._4_._peg_._61) or (33962_._4_._peg_._1376 or 33962_._4_._peg_._2578 or 33962_._4_._peg_._61).
- 2 Cytochrome c3+ + L-Lactate ⇌ Pyruvate + 2 H+ + 2 Cytochrome c2+ in the cytosol. (S)-Lactate:ferricytochrome-c 2-oxidoreductase (EC 1.1.2.3), encoded by 33962_._4_._peg_._1382 or 33962_._4_._peg_._1384 or 33962_._4_._peg_._150.
- Phosphate + Oxaloacetate + H+ ⇌ H2O + CO2 + Phosphoenolpyruvate in the cytosol. phosphate:oxaloacetate carboxy-lyase (adding phosphate;phosphoenolpyruvate-forming) (EC 4.1.1.31), encoded by 33962_._4_._peg_._488.
- Oxaloacetate + H+ → CO2 + Pyruvate in the cytosol. oxaloacetate carboxy-lyase (pyruvate-forming) (EC 1.1.1.38, 1.1.1.40, 4.1.1.112), encoded by 33962_._4_._peg_._2081.
- H2O + NAD + L-Lactaldehyde ⇌ NADH + 2 H+ + L-Lactate in the cytosol. (S)-lactaldehyde:NAD+ oxidoreductase (EC 1.2.1.-, 1.2.1.21, 1.2.1.22), encoded by 33962_._4_._peg_._500.
- L-Lactate ⇌ Formate + Acetaldehyde in the cytosol. (S)-lactate acetaldehyde-lyase (formate-forming) (EC 4.1.2.36), encoded by 33962_._4_._peg_._1221.
- NAD + L-Malate → NADH + CO2 + Pyruvate in the cytosol. (S)-malate:NAD+ oxidoreductase (decarboxylating) (EC 1.1.1.38, 1.1.1.39), encoded by 33962_._4_._peg_._452.
- (R)-S-Lactoylglutathione ⇌ GSH + 2-Oxopropanal in the cytosol. (R)-S-Lactoylglutathione methylglyoxal-lyase (isomerizing) (EC 4.4.1.5), encoded by 33962_._4_._peg_._1744.

Genes: 33962_._4_._peg_._1004, 33962_._4_._peg_._1005, 33962_._4_._peg_._1955, 33962_._4_._peg_._1376, 33962_._4_._peg_._2578, 33962_._4_._peg_._61, 33962_._4_._peg_._488, 33962_._4_._peg_._2081, 33962_._4_._peg_._1382, 33962_._4_._peg_._1384, 33962_._4_._peg_._150, 33962_._4_._peg_._500, 33962_._4_._peg_._452, 33962_._4_._peg_._1466, 33962_._4_._peg_._1221, 33962_._4_._peg_._1744